Pathway: Taurine and hypotaurine metabolism - Capnocytophaga gingivalis
KEGG pathway cgh00430
Organism: Capnocytophaga gingivalis (Prokaryotes > Bacteria > Bacteroidota > Capnocytophaga)
Genes are placed on KEGG's reference pathway by orthology. The organism may not use every step.
Class: Metabolism > Metabolism of other amino acids

Phosphate acetyltransferase-acetate kinase pathway, acetyl-CoA => acetate (module M00579, complete in this genome)
Step 1: Acetyl-CoA <=> Acetyl phosphate. Acetyl-CoA + Orthophosphate <=> CoA + Acetyl phosphate (R00230, EC 2.3.1.8). Catalysed by phosphate acetyltransferase: CGC50_07995.
Step 2: Acetyl phosphate <=> Acetate. ATP + Acetate <=> ADP + Acetyl phosphate (R00315, EC 2.7.2.1). Catalysed by acetate kinase: CGC50_10535.

Further reactions
- Taurine => 5-L-Glutamyl-taurine. (5-L-Glutamyl)-peptide + Taurine <=> Peptide + 5-L-Glutamyl-taurine (R01687, EC 2.3.2.2). Catalysed by gamma-glutamyltranspeptidase / glutathione hydrolase: ggt (CGC50_04610).

Compounds on the reference map, across all species
Pyruvate; Acetyl-CoA; L-Glutamate; 2-Oxoglutarate; Acetate; L-Alanine; Acetaldehyde; Sulfite; L-Cysteine; Acetyl phosphate; Taurine; L-Cysteate; Hypotaurine; Sulfoacetaldehyde; 3-Sulfino-L-alanine; Cysteamine; Taurocyamine; N-Phosphotaurocyamine; Taurocholate; 2-Hydroxyethanesulfonate; 5-L-Glutamyl-taurine; Aminoacetaldehyde; Sulfoacetate; Sulfoacetyl-CoA

Modules complete in this genome
- Phosphate acetyltransferase-acetate kinase pathway, acetyl-CoA => acetate (M00579)

Related pathways
- Cysteine and methionine metabolism; Cyanoamino acid metabolism; Glutathione metabolism; Pyruvate metabolism; Sulfur metabolism
